1-deoxy-D-xylulose 5-phosphate biosynthesis in Thalassobaculum litoreum DSM 18839

Class: Metabolic intermediate biosynthesis. Proteins placed by automatic annotation (unreviewed entries).

Sub-pathway: 1-deoxy-D-xylulose 5-phosphate from D-glyceraldehyde 3-phosphate and pyruvate
Step 1 of 1: 1-deoxy-D-xylulose-5-phosphate synthase (EC 2.2.1.7). Genes: dxs (SAMN05660686_00792, A0A8G2BFA7), dxs (SAMN05660686_04415, A0A8G2BM81)
  D-glyceraldehyde 3-phosphate + pyruvate + H(+) = 1-deoxy-D-xylulose 5-phosphate + CO2 [RHEA:12605]
